L-alanine degradation via dehydrogenase pathway in Pontibacillus litoralis JSM 072002

Class: Amino-acid degradation. Proteins placed by automatic annotation (unreviewed entries).

Sub-pathway: NH(3) and pyruvate from L-alanine
Step 1 of 1: alanine dehydrogenase (EC 1.4.1.1). Genes: N784_04940 (A0A0A5G611), N784_01960 (A0A0A5HZT2)
  L-alanine + NAD(+) + H2O = pyruvate + NH4(+) + NADH + H(+) [RHEA:18405]
